# Pantothenate and CoA biosynthesis - Oxyura jamaicensis (ruddy duck)
KEGG pathway oja00770
Organism: Oxyura jamaicensis (ruddy duck) (Eukaryotes > Animals > Birds > Anseriformes)
The steps and any description are KEGG's general ones. This genome's genes are matched to them by orthology.
Only part of this genome's gene assignments is listed here.
Class: Metabolism > Metabolism of cofactors and vitamins

[Coenzyme A biosynthesis, pantothenate => CoA (module M00120, partly present)]
(1) Pantothenate => D-4'-Phosphopantothenate. ATP + Pantothenate <=> ADP + D-4'-Phosphopantothenate (R03018, EC 2.7.1.33). Catalysed by type II pantothenate kinase: PANK2 (118166649), PANK1 (118169413), PANK3 (118173625).
(2) D-4'-Phosphopantothenate => (R)-4'-Phosphopantothenoyl-L-cysteine. ATP + D-4'-Phosphopantothenate + L-Cysteine <=> AMP + Diphosphate + (R)-4'-Phosphopantothenoyl-L-cysteine (R04230, EC 6.3.2.51). Catalysed by phosphopantothenate---cysteine ligase (ATP): PPCS (118177330).
(3) (R)-4'-Phosphopantothenoyl-L-cysteine => Pantetheine 4'-phosphate. (R)-4'-Phosphopantothenoyl-L-cysteine <=> Pantetheine 4'-phosphate + CO2 (R03269, EC 4.1.1.36). Catalysed by phosphopantothenoylcysteine decarboxylase: PPCDC (118172289).
(4) Pantetheine 4'-phosphate <=> Dephospho-CoA. Reaction R03035.
(5) Dephospho-CoA => CoA. Reaction R00130.

[Further reactions]
- L-Valine <=> 3-Methyl-2-oxobutanoic acid. L-Valine + 2-Oxoglutarate <=> 3-Methyl-2-oxobutanoic acid + L-Glutamate (R01214, EC 2.6.1.42). Catalysed by branched-chain amino acid aminotransferase: BCAT1 (118157376).
- 3-Aminopropanal => beta-Alanine. 3-Aminopropanal + NAD+ + H2O <=> beta-Alanine + NADH + H+ (R00904, EC 1.2.1.3). Catalysed by aldehyde dehydrogenase (NAD+): ALDH2 (118174761).
- Pantetheine 4'-phosphate <=> Dephospho-CoA. Dephospho-CoA + H2O <=> Pantetheine 4'-phosphate + AMP (R03036, EC 3.6.1.9). Catalysed by ectonucleotide pyrophosphatase/phosphodiesterase family member 1/3: ENPP1 (118164381), ENPP3 (118164839).
- CoA + Apo-[acyl-carrier protein] => Acyl-carrier protein + Adenosine 3',5'-bisphosphate. CoA + Apo-[acyl-carrier protein] <=> Adenosine 3',5'-bisphosphate + Acyl-carrier protein (R01625, EC 2.7.8.-). Catalysed by 4'-phosphopantetheinyl transferase: AASDHPPT (118167738).
- 5,6-Dihydrouracil <=> Uracil. 5,6-Dihydrouracil + NADP+ <=> Uracil + NADPH + H+ (R00978, EC 1.3.1.2). Catalysed by dihydropyrimidine dehydrogenase (NADP+): DPYD (118170716).
- 3-Ureidopropionate => beta-Alanine. 3-Ureidopropionate + H2O <=> beta-Alanine + CO2 + Ammonia (R00905, EC 3.5.1.6). Catalysed by beta-ureidopropionase: UPB1 (118175144).
- Pantetheine => Pantetheine 4'-phosphate. ATP + Pantetheine <=> ADP + Pantetheine 4'-phosphate (R02971, EC 2.7.1.33). Catalysed by type II pantothenate kinase: PANK2, PANK1, PANK3.
- N-((R)-Pantothenoyl)-L-cysteine => (R)-4'-Phosphopantothenoyl-L-cysteine. ATP + N-((R)-Pantothenoyl)-L-cysteine <=> ADP + (R)-4'-Phosphopantothenoyl-L-cysteine (R04391, EC 2.7.1.33). Catalysed by type II pantothenate kinase: PANK2, PANK1, PANK3.
